A KEGG organism pathway
Organism: Mycolicibacterium aurum (Prokaryotes > Bacteria > Actinomycetota > Mycolicibacterium)
Projected from a reference pathway through KEGG orthologs, so not all of it need apply to this organism.

## Reactions
* 2-Bromomaleylacetate => 2-Maleylacetate. 2-Bromomaleylacetate + NADH + H+ <=> 2-Maleylacetate + NAD+ + Bromide (R07781, EC 1.3.1.32). Catalysed by maleylacetate reductase: tfdF (NCTC10437_01562).
* Bromoxynil => 3,5-Dibromo-4-hydroxybenzamide. Bromoxynil + H2O <=> 3,5-Dibromo-4-hydroxybenzamide (R07780, EC 4.2.1.84). Catalysed by nitrile hydratase subunit alpha: NCTC10437_05607; nitrile hydratase subunit beta: NCTC10437_05608.
* 5-Fluoromuconolactone => 2-Maleylacetate. 5-Fluoromuconolactone + H2O <=> 2-Maleylacetate + Hydrofluoric acid (R08120, EC 3.1.1.45). Catalysed by carboxymethylenebutenolidase: NCTC10437_01115, clcD (NCTC10437_02219), NCTC10437_02928.
* 4-Fluoromuconolactone => 2-Maleylacetate. 4-Fluoromuconolactone + H2O <=> 2-Maleylacetate + Hydrofluoric acid (R08121, EC 3.1.1.45). Catalysed by carboxymethylenebutenolidase: NCTC10437_01115, clcD, NCTC10437_02928.

Name of this pathway: Fluorobenzoate degradation - Mycolicibacterium aurum
KEGG pathway mauu00364
Class: Metabolism > Xenobiotics biodegradation and metabolism
